A KEGG organism pathway
Organism: Caldibacillus thermoamylovorans (Prokaryotes > Bacteria > Bacilli > Caldibacillus)
The steps and any description are KEGG's general ones. This genome's genes are matched to them by orthology.

Reaction sequence 1:
(1) Pyruvate => (S)-2-Acetolactate. (S)-2-Acetolactate + CO2 <=> 2 Pyruvate (R00226, EC 2.2.1.6). Catalysed by acetolactate synthase I/II/III large subunit: ilvB (CQJ30_14565); acetolactate synthase I/III small subunit: CQJ30_14570.
(2) (S)-2-Acetolactate <=> 3-Hydroxy-3-methyl-2-oxobutanoic acid (R05071, EC 1.1.1.86). Catalysed by ketol-acid reductoisomerase: CQJ30_14575.
(3) 3-Hydroxy-3-methyl-2-oxobutanoic acid <=> (R)-2,3-Dihydroxy-3-methylbutanoate. (R)-2,3-Dihydroxy-3-methylbutanoate + NADP+ <=> 3-Hydroxy-3-methyl-2-oxobutanoic acid + NADPH + H+ (R04440, EC 1.1.1.86). Catalysed by ketol-acid reductoisomerase: CQJ30_14575.
* Alternative to steps 2-3: (S)-2-Acetolactate => (R)-2,3-Dihydroxy-3-methylbutanoate. (R)-2,3-Dihydroxy-3-methylbutanoate + NADP+ <=> (S)-2-Acetolactate + NADPH + H+ (R04439, EC 1.1.1.86). Catalysed by ketol-acid reductoisomerase: CQJ30_14575.
(4) (R)-2,3-Dihydroxy-3-methylbutanoate => 3-Methyl-2-oxobutanoic acid. (R)-2,3-Dihydroxy-3-methylbutanoate <=> 3-Methyl-2-oxobutanoic acid + H2O (R04441, EC 4.2.1.9). Catalysed by dihydroxy-acid dehydratase: ilvD (CQJ30_08725).
(5) 3-Methyl-2-oxobutanoic acid => L-Valine. L-Valine + 2-Oxoglutarate <=> 3-Methyl-2-oxobutanoic acid + L-Glutamate (R01214, EC 2.6.1.42). Catalysed by branched-chain amino acid aminotransferase: CQJ30_14280.
(6) New starting compound: 2-Oxobutanoate => (S)-2-Aceto-2-hydroxybutanoate. Pyruvate + 2-Oxobutanoate <=> (S)-2-Aceto-2-hydroxybutanoate + CO2 (R08648, EC 2.2.1.6). Catalysed by acetolactate synthase I/II/III large subunit: ilvB; acetolactate synthase I/III small subunit: CQJ30_14570.
(7) (S)-2-Aceto-2-hydroxybutanoate <=> (R)-3-Hydroxy-3-methyl-2-oxopentanoate (R05069, EC 1.1.1.86). Catalysed by ketol-acid reductoisomerase: CQJ30_14575.
(8) (R)-3-Hydroxy-3-methyl-2-oxopentanoate <=> (R)-2,3-Dihydroxy-3-methylpentanoate. (R)-2,3-Dihydroxy-3-methylpentanoate + NADP+ <=> (R)-3-Hydroxy-3-methyl-2-oxopentanoate + NADPH + H+ (R05068, EC 1.1.1.86). Catalysed by ketol-acid reductoisomerase: CQJ30_14575.
(9) (R)-2,3-Dihydroxy-3-methylpentanoate => (S)-3-Methyl-2-oxopentanoic acid. (R)-2,3-Dihydroxy-3-methylpentanoate <=> (S)-3-Methyl-2-oxopentanoic acid + H2O (R05070, EC 4.2.1.9). Catalysed by dihydroxy-acid dehydratase: ilvD.
(10) (S)-3-Methyl-2-oxopentanoic acid => L-Isoleucine. L-Isoleucine + 2-Oxoglutarate <=> (S)-3-Methyl-2-oxopentanoic acid + L-Glutamate (R02199, EC 2.6.1.42). Catalysed by branched-chain amino acid aminotransferase: CQJ30_14280.

Reaction sequence 2:
(1) 3-Methyl-2-oxobutanoic acid + Acetyl-CoA => alpha-Isopropylmalate. alpha-Isopropylmalate + CoA <=> Acetyl-CoA + 3-Methyl-2-oxobutanoic acid + H2O (R01213, EC 2.3.3.13). Catalysed by 2-isopropylmalate synthase: CQJ30_14550.
(2) alpha-Isopropylmalate <=> (2R,3S)-3-Isopropylmalate. alpha-Isopropylmalate <=> 2-Isopropylmaleate + H2O (R03968, EC 4.2.1.33). Catalysed by 3-isopropylmalate/(R)-2-methylmalate dehydratase large subunit: leuC (CQJ30_14540); 3-isopropylmalate/(R)-2-methylmalate dehydratase small subunit: leuD (CQJ30_14535). Then: (2R,3S)-3-Isopropylmalate <=> 2-Isopropylmaleate + H2O (R04001, EC 4.2.1.33). Catalysed by 3-isopropylmalate/(R)-2-methylmalate dehydratase large subunit: leuC; 3-isopropylmalate/(R)-2-methylmalate dehydratase small subunit: leuD.
(3) (2R,3S)-3-Isopropylmalate => 4-Methyl-2-oxopentanoate. (2R,3S)-3-Isopropylmalate + NAD+ <=> (2S)-2-Isopropyl-3-oxosuccinate + NADH + H+ (R04426, EC 1.1.1.85). Catalysed by 3-isopropylmalate dehydrogenase: leuB (CQJ30_14545). Then: 4-Methyl-2-oxopentanoate + CO2 <=> (2S)-2-Isopropyl-3-oxosuccinate (R01652). Non-enzymatic.

Reaction sequence 3 (genes listed for only part of it):
(1) Pyruvate => (R)-2-Methylmalate. Reaction R07399. No gene is listed for this step.
(2) (R)-2-Methylmalate => 2-Methylmaleate. (R)-2-Methylmalate <=> 2-Methylmaleate + H2O (R03896, EC 4.2.1.35). Catalysed by 3-isopropylmalate/(R)-2-methylmalate dehydratase large subunit: leuC; 3-isopropylmalate/(R)-2-methylmalate dehydratase small subunit: leuD.
(3) 2-Methylmaleate => D-erythro-3-Methylmalate. 2-Methylmaleate + H2O <=> D-erythro-3-Methylmalate (R03898, EC 4.2.1.35). Catalysed by 3-isopropylmalate/(R)-2-methylmalate dehydratase large subunit: leuC; 3-isopropylmalate/(R)-2-methylmalate dehydratase small subunit: leuD.
(4) D-erythro-3-Methylmalate => 2-Oxobutanoate. 2-Oxobutanoate + CO2 + NADH + H+ <=> D-erythro-3-Methylmalate + NAD+ (R00994, EC 1.1.1.85). Catalysed by 3-isopropylmalate dehydrogenase: leuB.

Further reactions:
* L-Threonine => 2-Oxobutanoate. L-Threonine <=> 2-Oxobutanoate + Ammonia (R00996, EC 4.3.1.19). Catalysed by threonine dehydratase: CQJ30_14580.
* 3-Methyl-2-oxobutanoic acid => L-Valine. L-Valine + H2O + NAD+ <=> 3-Methyl-2-oxobutanoic acid + Ammonia + NADH + H+ (R01434, EC 1.4.1.9). Catalysed by leucine dehydrogenase: CQJ30_11920.
* (S)-3-Methyl-2-oxopentanoic acid => L-Isoleucine. L-Isoleucine + NAD+ + H2O <=> (S)-3-Methyl-2-oxopentanoic acid + Ammonia + NADH + H+ (R02196, EC 1.4.1.9). Catalysed by leucine dehydrogenase: CQJ30_11920.
* L-Leucine <=> 4-Methyl-2-oxopentanoate. L-Leucine + H2O + NAD+ <=> 4-Methyl-2-oxopentanoate + Ammonia + NADH + H+ (R01088, EC 1.4.1.9). Catalysed by leucine dehydrogenase: CQJ30_11920.
* L-Leucine <=> 4-Methyl-2-oxopentanoate. L-Leucine + 2-Oxoglutarate <=> 4-Methyl-2-oxopentanoate + L-Glutamate (R01090, EC 2.6.1.42). Catalysed by branched-chain amino acid aminotransferase: CQJ30_14280.

This pathway is Valine, leucine and isoleucine biosynthesis - Caldibacillus thermoamylovorans.
KEGG pathway bthv00290
Class: Metabolism > Amino acid metabolism

Modules complete in this genome:
* Valine/isoleucine biosynthesis, pyruvate => valine / 2-oxobutanoate => isoleucine (M00019)
* Isoleucine biosynthesis, threonine => 2-oxobutanoate => isoleucine (M00570)
* Leucine biosynthesis, 2-oxoisovalerate => 2-oxoisocaproate (M00432)
